Glycine, serine, alanine, and threonine metabolism in Streptococcus parasanguinis ERR2221190
Subsystem of AGORA2 Streptococcus parasanguinis ERR2221190, a genome-scale metabolic model of Streptococcus parasanguinis ERR2221190, version 2.01. It holds 9 reactions and 8 genes.

1. aspartate kinase, irreversible
   L-aspartate + ATP -> 4-Phospho-L-aspartate + ADP  (cytosol)
   Genes: ERR2221190.contigs.RAST.CDS.766

2. aspartate-semialdehyde dehydrogenase, EC 1.2.1.11
   L-Aspartate 4-semialdehyde + NADP+ + phosphate <-> 4-Phospho-L-aspartate + H+ + NADPH  (cytosol)
   Genes: ERR2221190.contigs.RAST.CDS.1544

3. homoserine dehydrogenase (NADH), EC 1.1.1.3
   L-homoserine + NAD+ <-> L-Aspartate 4-semialdehyde + H+ + NADH  (cytosol)
   Genes: ERR2221190.contigs.RAST.CDS.293

4. homoserine dehydrogenase (NADPH), EC 1.1.1.3
   L-homoserine + NADP+ <-> L-Aspartate 4-semialdehyde + H+ + NADPH  (cytosol)
   Genes: ERR2221190.contigs.RAST.CDS.293

5. homoserine kinase, EC 2.7.1.39
   ATP + L-homoserine -> ADP + H+ + O-phosphonato-L-homoserine(2-)  (cytosol)
   Genes: ERR2221190.contigs.RAST.CDS.292

6. Threonine Synthase, EC 4.2.3.1
   H2O + O-phosphonato-L-homoserine(2-) -> phosphate + L-threonine  (cytosol)
   Genes: ERR2221190.contigs.RAST.CDS.334

7. L-Threonine Deaminase, EC 4.3.1.19
   L-threonine -> 2-Oxobutanoate + Ammonium  (cytosol)
   Genes: ERR2221190.contigs.RAST.CDS.210

8. Phosphoserine Phosphatase (L-Serine), EC 3.1.3.3
   H2O + O-Phospho-L-serine -> phosphate + L-serine  (cytosol)
   Genes: ERR2221190.contigs.RAST.CDS.1933

9. Glycine Hydroxymethyltransferase, Reversible, EC 2.1.2.1
   L-serine + 5,6,7,8-Tetrahydrofolate <-> Glycine + H2O + 5,10-Methylenetetrahydrofolate  (cytosol)
   Genes: ERR2221190.contigs.RAST.CDS.1580

Genes: ERR2221190.contigs.RAST.CDS.1544, ERR2221190.contigs.RAST.CDS.766, ERR2221190.contigs.RAST.CDS.1580, ERR2221190.contigs.RAST.CDS.293, ERR2221190.contigs.RAST.CDS.292, ERR2221190.contigs.RAST.CDS.1933, ERR2221190.contigs.RAST.CDS.210, ERR2221190.contigs.RAST.CDS.334